Organism: Halosaccharopolyspora lacisalsi. Proteins placed by automatic annotation (unreviewed entries).

Sub-pathway: L-cysteine from L-homocysteine and L-serine
Step 1 of 2: cystathionine beta-synthase (EC 4.2.1.22). Genes: FHX42_000186 (A0A839DTY0)
  L-homocysteine + L-serine = L,L-cystathionine + H2O [RHEA:10112]

Pathway: L-cysteine biosynthesis (amino-acid biosynthesis) in Halosaccharopolyspora lacisalsi.
